L-valine biosynthesis in Sulfurospirillum barnesii SES-3

Class: Amino-acid biosynthesis. Proteins placed by automatic annotation (unreviewed entries).

Sub-pathway: L-valine from pyruvate
Step 1 of 4: acetolactate synthase (EC 2.2.1.6). Genes: Sulba_1308 (I3XXC6), Sulba_1309 (I3XXC7)
  2 pyruvate + H(+) = (2S)-2-acetolactate + CO2 [RHEA:25249]
Step 2 of 4: ketol-acid reductoisomerase (NADP(+)) (EC 1.1.1.86); ketol-acid reductoisomerase [NAD(P)(+)] (EC 1.1.1.383). Genes: ilvC (Sulba_0924, I3XWA1)
  (2R)-2,3-dihydroxy-3-methylbutanoate + NADP(+) = (2S)-2-acetolactate + NADPH + H(+) [RHEA:22068]
  (2R,3R)-2,3-dihydroxy-3-methylpentanoate + NADP(+) = (S)-2-ethyl-2-hydroxy-3-oxobutanoate + NADPH + H(+) [RHEA:13493]
Step 3 of 4: dihydroxy-acid dehydratase (EC 4.2.1.9). Genes: ilvD (Sulba_0058, I3XTW3)
  (2R)-2,3-dihydroxy-3-methylbutanoate = 3-methyl-2-oxobutanoate + H2O [RHEA:24809]
  (2R,3R)-2,3-dihydroxy-3-methylpentanoate = (S)-3-methyl-2-oxopentanoate + H2O [RHEA:27694]
Step 4 of 4: branched-chain-amino-acid transaminase (EC 2.6.1.42). Genes: ilvE (Sulba_0197, I3XUA0)
  L-isoleucine + 2-oxoglutarate = (S)-3-methyl-2-oxopentanoate + L-glutamate [RHEA:24801]
  L-valine + 2-oxoglutarate = 3-methyl-2-oxobutanoate + L-glutamate [RHEA:24813]
  L-leucine + 2-oxoglutarate = 4-methyl-2-oxopentanoate + L-glutamate [RHEA:18321]
